Carbohydrate-active enzymes of one genome, by CAZy family (locus or protein name [GenBank protein]).
Glycoside Hydrolases (GH) in 5 proteins; GlycosylTransferases (GT) in 5 proteins; Carbohydrate-Binding Modules (CBM) in 7 proteins

GH23
  KEA17_00210 [QUK08536.1]
GH23+CBM50+CBM50
  KEA17_03115 [QUK08139.1]
GH57
  KEA17_01775 [QUK08801.1]
  KEA17_00760 [QUK08632.1]
GH63
  KEA17_04620 [QUK08403.1]
GT26
  KEA17_01410 [QUK08741.1]
GT28
  KEA17_02600 (MurG) [QUK08943.1]
GT51
  KEA17_03540 [QUK08209.1]
GT119
  KEA17_02480 (RodA) [QUK08925.1]
  KEA17_01920 (FtsW) [QUK08827.1]
CBM50
  KEA17_00205 [QUK08535.1]
  KEA17_03545 [QUK09001.1]
  KEA17_01315 [QUK08726.1]
  KEA17_00800 [QUK08640.1]
CBM50+CBM50
  KEA17_02195 [QUK08877.1]
  KEA17_04300 [QUK08348.1]

This is Treponema pallidum UAB545ei.